Organism: Arabidopsis thaliana
Source: MapMan bin assignment (PLAZA 5.0)

Genes assigned to this bin (1):
- AT1G16740 (Ribosomal protein L20)

MapMan bin: Protein biosynthesis > organelle machinery > mitochondrial ribosome > large ribosomal subunit proteome > component mtRPL20
Identifier: 17.7.1.1.19
Parent bin: Protein biosynthesis > organelle machinery > mitochondrial ribosome > large ribosomal subunit proteome
